Organism: Triticum turgidum
Source: MapMan bin assignment (PLAZA 5.0)

Subgroup 1 (20):
TRITD2Bv1G164590, TRITD5Av1G116730, TRITD6Av1G227030, TRITD1Av1G183790, TRITD1Bv1G171640, TRITD1Bv1G082040, TRITD5Bv1G162820, TRITD5Bv1G096220, TRITD4Av1G202250, TRITD1Bv1G130980, TRITD1Av1G081430, TRITD2Av1G200530, TRITD5Av1G252620, TRITD1Av1G136970, TRITD6Bv1G227350, TRITD3Bv1G062660, TRITD4Bv1G202660, TRITD5Av1G171490, TRITD3Av1G053330, TRITD4Bv1G003410

Decapping complex (14):
TRITD3Av1G003390, TRITD3Bv1G001570, TRITD4Av1G150270, TRITD4Av1G220210, TRITD4Bv1G047500, TRITD5Av1G095410, TRITD5Bv1G077520, TRITD5Bv1G240080, TRITD6Av1G179880, TRITD6Av1G215130, TRITD6Bv1G168530, TRITD6Bv1G213680, TRITD7Av1G078890, TRITD7Bv1G053880

Exoribonuclease (2):
TRITD5Av1G217720 TRITD5Bv1G215090

XRN4-exoribonuclease cofactor (2):
TRITD3Av1G088450, TRITD3Bv1G091290

Factor (6):
TRITD1Av1G193190 TRITD3Av1G195010 TRITD5Av1G185200 TRITD1Bv1G183420 TRITD3Bv1G177630 TRITD5Bv1G174810

Helicase (6):
TRITD1Av1G112530, TRITD1Bv1G112270, TRITD2Av1G220940, TRITD2Bv1G183300, TRITD6Av1G152460, TRITD6Bv1G138700

Exoribonuclease (2):
TRITD6Bv1G187200, TRITD6Av1G194530

MapMan bin: RNA processing > RNA surveillance > mRNA deadenylation-dependent decay
Identifier: 16.4.2
Parent bin: RNA processing > RNA surveillance
Child terms with annotated genes: RNA processing > RNA surveillance > mRNA deadenylation-dependent decay > mRNA deadenylation (20); RNA processing > RNA surveillance > mRNA deadenylation-dependent decay > mRNA decapping complex (14); RNA processing > RNA surveillance > mRNA deadenylation-dependent decay > exoribonuclease (XRN4) (2); RNA processing > RNA surveillance > mRNA deadenylation-dependent decay > XRN4-exoribonuclease cofactor (LARP1) (2); RNA processing > RNA surveillance > mRNA deadenylation-dependent decay > mRNA decay factor (PAT1) (6); RNA processing > RNA surveillance > mRNA deadenylation-dependent decay > mRNA helicase (DHH1/DDX6) (6); RNA processing > RNA surveillance > mRNA deadenylation-dependent decay > exoribonuclease (SOV) (2)
